L-tryptophan degradation via kynurenine pathway in Pannonibacter indicus

Class: Amino-acid degradation. Proteins placed by automatic annotation (unreviewed entries).

Sub-pathway: L-kynurenine from L-tryptophan
Step 1 of 2: tryptophan 2,3-dioxygenase (EC 1.13.11.11). Genes: kynA (Ga0061067_103132, A0A0K6HTR7)
  L-tryptophan + O2 = N-formyl-L-kynurenine [RHEA:24536]
Step 2 of 2: arylformamidase (EC 3.5.1.9). Genes: kynB (Ga0061067_103134, A0A0K6HTG5)
  N-formyl-L-kynurenine + H2O = L-kynurenine + formate + H(+) [RHEA:13009]
